EMBL GEMs Deinococcus deserti VCD115: 4 hydroxyphenylacetate catabolism
Organism: Deinococcus deserti VCD115
7 reactions and 6 genes.
The model file names no subsystems; reactions are grouped by the subsystem or pathway that their identifiers have in BiGG, VMH, KEGG or MetaCyc, so a group may be only a fragment of its pathway.

1. 4 hydroxyphenylacetate 3 monooxygenase FADH2 (4HOXPACMOF), EC 1.14.14.9
   FADH2 + O2 + 4-Hydroxyphenylacetate → FAD + H2O + 3-4-Dihydroxyphenylacetate  (cytosol)
   Genes: WP_012695133.1 or WP_041227362.1

2. 3 4 dihydroxyphenylacetate 2 3 dioxygenase (DHPDO), EC 1.13.11.15
   O2 + 3-4-Dihydroxyphenylacetate → H+ + 2-Hydroxy-5-carboxymethylmuconate-Semialdehyde  (cytosol)

3. 4 carboxy 2 hydroxymuconate 6 semialdehyde dehydrogenase (CMCMSAD), EC 1.2.1.60
   H2O + NAD+ + 2-Hydroxy-5-carboxymethylmuconate-Semialdehyde → 2 H+ + NADH + 5-Carboxymethyl-2-hydroxymuconate  (cytosol)
   Genes: WP_012695135.1

4. 4 hydroxyphenylacetate 3 monooxygenase nadh (HPA3MO), EC 1.14.14.9
   H+ + NADH + O2 + 4-Hydroxyphenylacetate → H2O + NAD+ + 3-4-Dihydroxyphenylacetate  (cytosol)
   Genes: WP_012695133.1 or WP_041227362.1

5. 5 carboxy 2 oxohept 3 enedioate decarboxylation (OPTCCL)
   H+ + 5-Carboxy-2-oxohept-3-enedioate → CO2 + 2-Hydroxyhepta-2-4-dienedioate  (cytosol)
   Genes: WP_012695136.1

6. 2hh24dd hydratase (2HH24DDH)
   H2O + 2-Hydroxyhepta-2-4-dienedioate → 4-Hydroxy-2-ketopimelate  (cytosol)
   Genes: WP_041227853.1

7. 4h2kpi Lyase (4H2KPILY), EC 4.1.2.52
   4-Hydroxy-2-ketopimelate → Pyruvate + Succinic semialdehyde  (cytosol)
   Genes: WP_012695130.1

Genes: WP_041227853.1, WP_012695130.1, WP_012695133.1, WP_041227362.1, WP_012695135.1, WP_012695136.1